Organism: Shewanella violacea DSS12. Proteins placed by automatic annotation (unreviewed entries).

Member: cytochrome-c oxidase (EC 7.1.1.9). Genes: SVI_0190 (D4ZED1), ccoN (SVI_2171, D4ZKE3)
  4 Fe(II)-[cytochrome c] + O2 + 8 H(+)(in) = 4 Fe(III)-[cytochrome c] + 2 H2O + 4 H(+)(out) [RHEA:11436]
Other members. Genes: ccoP (SVI_2168, D4ZKE0)

Pathway: oxidative phosphorylation (energy metabolism) in Shewanella violacea DSS12.
